Propanoate metabolism - Mycobacterium florentinum
KEGG pathway mfj00640
Organism: Mycobacterium florentinum (Prokaryotes > Bacteria > Actinomycetota > Mycobacterium)
Genes are placed on KEGG's reference pathway by orthology. The organism may not use every step.
Class: Metabolism > Carbohydrate metabolism

Propanoyl-CoA metabolism, propanoyl-CoA => succinyl-CoA (module M00741, complete in this genome):
1. Propanoyl-CoA => (S)-Methylmalonyl-CoA. ATP + Propanoyl-CoA + HCO3- <=> ADP + Orthophosphate + (S)-Methylmalonyl-CoA (R01859, EC 6.4.1.3). Catalysed by acetyl-CoA/propionyl-CoA/long-chain acyl-CoA carboxylase, biotin carboxylase, biotin carboxyl carrier protein: accA3 (MFLOJ_22360); acetyl-CoA/propionyl-CoA carboxylase carboxyl transferase subunit: accD6 (MFLOJ_00440); propionyl-CoA/long-chain acyl-CoA carboxylase carboxyl transferase subunit: accD5 (MFLOJ_22310); acyl-CoA carboxylase epsilon subunit: MFLOJ_22320.
2. (S)-Methylmalonyl-CoA <=> (R)-Methylmalonyl-CoA. (R)-Methylmalonyl-CoA <=> (S)-Methylmalonyl-CoA (R02765, EC 5.1.99.1). Catalysed by methylmalonyl-CoA/ethylmalonyl-CoA epimerase: MFLOJ_50200.
3. (R)-Methylmalonyl-CoA <=> Succinyl-CoA (R00833, EC 5.4.99.2). Catalysed by methylmalonyl-CoA mutase: mutB (MFLOJ_10950), mutA (MFLOJ_10960); methylmalonyl-CoA mutase, N-terminal domain: MFLOJ_42800; methylmalonyl-CoA mutase, C-terminal domain: MFLOJ_42810.

Further reactions:
- Propanoyl-CoA <=> Propenoyl-CoA. Electron-transferring flavoprotein + Propanoyl-CoA <=> Reduced electron-transferring flavoprotein + Propenoyl-CoA (R04432, EC 1.3.8.1). Catalysed by butyryl-CoA dehydrogenase: bcd2 (MFLOJ_45200), MFLOJ_56070.
- Propanoyl-CoA <=> Propenoyl-CoA. Propanoyl-CoA + Oxygen <=> Propenoyl-CoA + Hydrogen peroxide (R12356, EC 1.3.3.6). Catalysed by acyl-CoA oxidase: MFLOJ_54100.
- Propenoyl-CoA <=> 3-Hydroxypropionyl-CoA. 3-Hydroxypropionyl-CoA <=> Propenoyl-CoA + H2O (R03045, EC 4.2.1.17). Catalysed by enoyl-CoA hydratase: echA12 (MFLOJ_11180), echA17 (MFLOJ_17980), echA8 (MFLOJ_47130), echA14 (MFLOJ_51890), MFLOJ_54860; 3-hydroxyacyl-CoA dehydrogenase / enoyl-CoA hydratase / 3-hydroxybutyryl-CoA epimerase: fadB (MFLOJ_44180).
- 3-Oxopropanoate => Acetyl-CoA. 3-Oxopropanoate + CoA + NAD+ <=> Acetyl-CoA + CO2 + NADH + H+ (R00705, EC 1.2.1.18, 1.2.1.27). Catalysed by malonate-semialdehyde dehydrogenase (acetylating) / methylmalonate-semialdehyde dehydrogenase: mmsA (MFLOJ_25090).
- 3-Oxopropanoate => Acetyl-CoA. 3-Oxopropanoate + CoA + NADP+ <=> Acetyl-CoA + CO2 + NADPH + H+ (R00706, EC 1.2.1.18). Catalysed by malonate-semialdehyde dehydrogenase (acetylating) / methylmalonate-semialdehyde dehydrogenase: mmsA.
- Oxaloacetate + Propanoyl-CoA <=> 2-Methylcitrate. 2-Methylcitrate + CoA <=> Propanoyl-CoA + Oxaloacetate + H2O (R00931, EC 2.3.3.5). Catalysed by 2-methylcitrate synthase: prpC (MFLOJ_47770).
- 2-Methylcitrate => (Z)-But-2-ene-1,2,3-tricarboxylate. 2-Methylcitrate <=> (Z)-But-2-ene-1,2,3-tricarboxylate + H2O (R04424, EC 4.2.1.79). Catalysed by 2-methylcitrate dehydratase: MFLOJ_33150, MFLOJ_47750.
- (Z)-But-2-ene-1,2,3-tricarboxylate <=> (2S,3R)-3-Hydroxybutane-1,2,3-tricarboxylate. (2S,3R)-3-Hydroxybutane-1,2,3-tricarboxylate <=> (Z)-But-2-ene-1,2,3-tricarboxylate + H2O (R04425, EC 4.2.1.99). Catalysed by aconitate hydratase A / 2-methylisocitrate dehydratase: acn (MFLOJ_11140).
- (2S,3R)-3-Hydroxybutane-1,2,3-tricarboxylate <=> Succinate. (2S,3R)-3-Hydroxybutane-1,2,3-tricarboxylate <=> Pyruvate + Succinate (R00409, EC 4.1.3.30). Catalysed by isocitrate/methylisocitrate lyase: aceA_1 (MFLOJ_05100), aceA_2 (MFLOJ_27860); methylisocitrate lyase: prpB (MFLOJ_47760).
- Propanoyl-CoA <=> Propionyladenylate. Propionyladenylate + CoA <=> AMP + Propanoyl-CoA (R00926, EC 6.2.1.1). Catalysed by acetyl-CoA synthetase: acsA (MFLOJ_39650).
- Propionyladenylate <=> Propanoate. ATP + Propanoate <=> Diphosphate + Propionyladenylate (R01354, EC 6.2.1.1). Catalysed by acetyl-CoA synthetase: acsA.
- Propanoate <=> Propanoyl-CoA. ATP + Propanoate + CoA <=> ADP + Orthophosphate + Propanoyl-CoA (R00920, EC 6.2.1.13). Catalysed by acetate---CoA ligase (ADP-forming): MFLOJ_12290.
- Propanoyl phosphate <=> Propanoyl-CoA. Propanoyl-CoA + Orthophosphate <=> Propanoyl phosphate + CoA (R00921, EC 2.3.1.8). Catalysed by phosphate acetyltransferase: pta (MFLOJ_28820).
- Enzyme N6-(dihydrolipoyl)lysine => Enzyme N6-(lipoyl)lysine. Enzyme N6-(dihydrolipoyl)lysine + NAD+ <=> Enzyme N6-(lipoyl)lysine + NADH + H+ (R07618, EC 1.8.1.4). Catalysed by dihydrolipoyl dehydrogenase: lpd (MFLOJ_27910).
- Propanoate <=> Propanoyl phosphate. ATP + Propanoate <=> ADP + Propanoyl phosphate (R01353, EC 2.7.2.1). Catalysed by acetate kinase: ackA (MFLOJ_28810).
- beta-Alanine <=> 3-Oxopropanoate. beta-Alanine + 2-Oxoglutarate <=> 3-Oxopropanoate + L-Glutamate (R00908, EC 2.6.1.19). Catalysed by 4-aminobutyrate aminotransferase / (S)-3-amino-2-methylpropionate transaminase / 5-aminovalerate transaminase: gabT (MFLOJ_12900).
- Acetyl-CoA => Malonyl-CoA. ATP + Acetyl-CoA + HCO3- <=> ADP + Orthophosphate + Malonyl-CoA (R00742, EC 6.4.1.2). Catalysed by acetyl-CoA/propionyl-CoA/long-chain acyl-CoA carboxylase, biotin carboxylase, biotin carboxyl carrier protein: accA3; acetyl-CoA/propionyl-CoA carboxylase carboxyl transferase subunit: accD6.
- (S)-Methylmalonate semialdehyde => Propanoyl-CoA. (S)-Methylmalonate semialdehyde + CoA + NAD+ <=> Propanoyl-CoA + CO2 + NADH + H+ (R00935, EC 1.2.1.27). Catalysed by malonate-semialdehyde dehydrogenase (acetylating) / methylmalonate-semialdehyde dehydrogenase: mmsA.
- Succinate <=> Succinyl-CoA. ATP + Succinate + CoA <=> ADP + Orthophosphate + Succinyl-CoA (R00405, EC 6.2.1.5). Catalysed by succinyl-CoA synthetase alpha subunit: sucD (MFLOJ_45690); succinyl-CoA synthetase beta subunit: sucC (MFLOJ_45680).

Modules complete in this genome:
- Propanoyl-CoA metabolism, propanoyl-CoA => succinyl-CoA (M00741)
- Methylcitrate cycle (M00982)
